One subsystem of 243061.5 (emmamglass/ProbioticsAndWomensHealth), a genome-scale metabolic model of Mycobacterium sherrisii: 11 reactions and 10 genes.
The model file names no subsystems; reactions are grouped by the subsystem or pathway that their identifiers have in BiGG, VMH, KEGG or MetaCyc, so a group may be only a fragment of its pathway.
The model names genes by KEGG entries, such as sco:SCO6058. These are probably homologs, not this organism's own genes.

1. 5-Amino-6-(5-Phosphoribitylamino)Uracil:Nadp+ 1'-Oxidoreductase, EC 1.1.1.193
   5-Amino-6--5-phosphoribitylaminouracil + NADP <-> 5-Amino-6--5-phosphoribosylaminouracil + NADPH + H+  (cytosol)
   Genes: sco:SCO6058 or mfj:MFLOJ_11770

2. 3,4-Dihydroxy-2-butanone 4-phosphate synthase, EC 4.1.99.12
   D-Ribulose5-phosphate -> Formate + H+ + 3-4-dihydroxy-2-butanone4-phosphate  (cytosol)
   Genes: mfj:MFLOJ_11710

3. 5-amino-6-(D-ribitylamino)uracil butanedionetransferase, EC 2.5.1.78
   4--1-D-Ribitylamino-5-aminouracil + 3-4-dihydroxy-2-butanone4-phosphate -> 6-7-Dimethyl-8--1-D-ribityllumazine + 2 H2O + Phosphate + H+  (cytosol)
   Genes: mshg:MSG_02094

4. 6,7-Dimethyl-8-(1-D-ribityl)lumazine:6,7-dimethyl-8-(1-D-ribityl), EC 2.5.1.9
   H+ + 2 6-7-Dimethyl-8--1-D-ribityllumazine -> Riboflavin + 4--1-D-Ribitylamino-5-aminouracil  (cytosol)
   Genes: mfj:MFLOJ_11740

5. ATP:riboflavin 5'-phosphotransferase, EC 2.7.1.26
   Riboflavin + ATP <-> ADP + FMN  (cytosol)
   Genes: sbr:SY1_23010 or mmi:MMAR_1921

6. ATP:FMN adenylyltransferase, EC 2.7.7.2
   ATP + FMN -> PPi + FAD  (cytosol)
   Genes: sbr:SY1_23010 or mmi:MMAR_1921 or mig:Metig_0700

7. Fmn Hydrolase, EC 3.1.3.-, 3.1.3.102, 3.1.3.2
   H2O + FMN -> Phosphate + H+ + Riboflavin  (cytosol)
   Genes: erm:EYR00_04730

8. GTP 7,8-8,9-dihydrolase (diphosphate-forming), EC 3.5.4.25
   3 H2O + GTP -> PPi + Formate + 3 H+ + 2,5-Diamino-6-(5'-phosphoribosylamino)-4-pyrimidineone  (cytosol)
   Genes: mfj:MFLOJ_11710

9. 2,5-Diamino-6-hydroxy-4-(5-phosphoribosylamino)-pyrimidine 2-aminohydrolase, EC 3.5.4.26
   2,5-Diamino-6-(5'-phosphoribosylamino)-4-pyrimidineone + H2O + H+ -> NH3 + 5-Amino-6--5-phosphoribosylaminouracil  (cytosol)
   Genes: mfj:MFLOJ_11770

10. 5-amino-6-(5-phosphoribitylamino)uracil phosphatase, EC 3.1.3.-, 3.1.3.104
   H2O + 5-Amino-6--5-phosphoribitylaminouracil -> Phosphate + 4--1-D-Ribitylamino-5-aminouracil  (cytosol)
   Genes: thep:DYI95_000730 or erm:EYR00_04730

11. Hydroquinone:oxygen oxidoreductase, EC 1.14.18.1
   O2 + 2 Quinol -> 2 Chinone + 2 H2O  (cytosol)

Subsystem: Riboflavin metabolism